# glysoja_019534 targets (part 1 of 2)

Organism: Glycine soja
Source: PlantRegMap
Method: promoter scan with the factor's binding motif, no further support

Genes with the motif in their promoter (1995):
glysoja_000002, glysoja_000019, glysoja_000053, glysoja_000081, glysoja_000093, glysoja_000117, glysoja_000134, glysoja_000240, glysoja_000259, glysoja_000308, glysoja_000408, glysoja_000419, glysoja_000420, glysoja_000454, glysoja_000478, glysoja_000536, glysoja_000542, glysoja_000549, glysoja_000564, glysoja_000593, glysoja_000596, glysoja_000636, glysoja_000645, glysoja_000648, glysoja_000656,
glysoja_000695, glysoja_000696, glysoja_000704, glysoja_000708, glysoja_000749, glysoja_000772, glysoja_000774, glysoja_000823, glysoja_000844, glysoja_000867, glysoja_000887, glysoja_000909, glysoja_000930, glysoja_000955, glysoja_000963, glysoja_000976, glysoja_000980, glysoja_000986, glysoja_001003, glysoja_001008, glysoja_001062, glysoja_001135, glysoja_001148, glysoja_001203, glysoja_001233,
glysoja_001234, glysoja_001244, glysoja_001258, glysoja_001264, glysoja_001286, glysoja_001298, glysoja_001309, glysoja_001322, glysoja_001343, glysoja_001392, glysoja_001394, glysoja_001430, glysoja_001446, glysoja_001465, glysoja_001487, glysoja_001542, glysoja_001554, glysoja_001564, glysoja_001570, glysoja_001576, glysoja_001580, glysoja_001692, glysoja_001698, glysoja_001709, glysoja_001747,
glysoja_001781, glysoja_001799, glysoja_001849, glysoja_001866, glysoja_001906, glysoja_001920, glysoja_001930, glysoja_001961, glysoja_001985, glysoja_002015, glysoja_002045, glysoja_002058, glysoja_002060, glysoja_002076, glysoja_002175, glysoja_002187, glysoja_002204, glysoja_002216, glysoja_002268, glysoja_002276, glysoja_002309, glysoja_002330, glysoja_002340, glysoja_002348, glysoja_002400,
glysoja_002431, glysoja_002465, glysoja_002478, glysoja_002499, glysoja_002511, glysoja_002518, glysoja_002537, glysoja_002589, glysoja_002592, glysoja_002601, glysoja_002624, glysoja_002625, glysoja_002638, glysoja_002651, glysoja_002709, glysoja_002776, glysoja_002813, glysoja_002827, glysoja_002841, glysoja_002858, glysoja_002893, glysoja_002900, glysoja_002938, glysoja_002947, glysoja_002962,
glysoja_002969, glysoja_002996, glysoja_003005, glysoja_003010, glysoja_003052, glysoja_003062, glysoja_003063, glysoja_003107, glysoja_003183, glysoja_003242, glysoja_003257, glysoja_003283, glysoja_003302, glysoja_003315, glysoja_003329, glysoja_003333, glysoja_003402, glysoja_003411, glysoja_003431, glysoja_003440, glysoja_003447, glysoja_003473, glysoja_003487, glysoja_003494, glysoja_003500,
glysoja_003541, glysoja_003620, glysoja_003655, glysoja_003707, glysoja_003713, glysoja_003729, glysoja_003742, glysoja_003747, glysoja_003775, glysoja_003779, glysoja_003806, glysoja_003830, glysoja_003831, glysoja_003838, glysoja_003840, glysoja_003863, glysoja_003913, glysoja_003927, glysoja_003945, glysoja_003984, glysoja_003996, glysoja_004028, glysoja_004041, glysoja_004042, glysoja_004062,
glysoja_004063, glysoja_004088, glysoja_004093, glysoja_004099, glysoja_004114, glysoja_004133, glysoja_004136, glysoja_004145, glysoja_004184, glysoja_004188, glysoja_004227, glysoja_004236, glysoja_004288, glysoja_004296, glysoja_004313, glysoja_004377, glysoja_004380, glysoja_004391, glysoja_004405, glysoja_004409, glysoja_004421, glysoja_004451, glysoja_004464, glysoja_004475, glysoja_004480,
glysoja_004487, glysoja_004503, glysoja_004522, glysoja_004544, glysoja_004580, glysoja_004597, glysoja_004651, glysoja_004718, glysoja_004814, glysoja_004819, glysoja_004865, glysoja_004880, glysoja_004896, glysoja_004915, glysoja_004926, glysoja_004963, glysoja_004967, glysoja_004998, glysoja_005003, glysoja_005022, glysoja_005045, glysoja_005051, glysoja_005062, glysoja_005077, glysoja_005135,
glysoja_005180, glysoja_005181, glysoja_005207, glysoja_005221, glysoja_005223, glysoja_005229, glysoja_005232, glysoja_005237, glysoja_005288, glysoja_005350, glysoja_005355, glysoja_005381, glysoja_005391, glysoja_005400, glysoja_005416, glysoja_005445, glysoja_005459, glysoja_005463, glysoja_005486, glysoja_005556, glysoja_005641, glysoja_005669, glysoja_005741, glysoja_005774, glysoja_005780,
glysoja_005868, glysoja_005878, glysoja_005898, glysoja_005965, glysoja_005981, glysoja_006014, glysoja_006049, glysoja_006057, glysoja_006085, glysoja_006104, glysoja_006205, glysoja_006242, glysoja_006251, glysoja_006268, glysoja_006284, glysoja_006292, glysoja_006304, glysoja_006324, glysoja_006337, glysoja_006340, glysoja_006406, glysoja_006416, glysoja_006427, glysoja_006449, glysoja_006453,
glysoja_006538, glysoja_006539, glysoja_006553, glysoja_006563, glysoja_006574, glysoja_006624, glysoja_006668, glysoja_006720, glysoja_006771, glysoja_006780, glysoja_006838, glysoja_006839, glysoja_006870, glysoja_006873, glysoja_006907, glysoja_006911, glysoja_006918, glysoja_006921, glysoja_006934, glysoja_006958, glysoja_006977, glysoja_007007, glysoja_007023, glysoja_007065, glysoja_007114,
glysoja_007122, glysoja_007124, glysoja_007138, glysoja_007212, glysoja_007238, glysoja_007242, glysoja_007253, glysoja_007301, glysoja_007302, glysoja_007331, glysoja_007451, glysoja_007503, glysoja_007517, glysoja_007520, glysoja_007526, glysoja_007527, glysoja_007555, glysoja_007592, glysoja_007632, glysoja_007675, glysoja_007694, glysoja_007713, glysoja_007743, glysoja_007805, glysoja_007820,
glysoja_007848, glysoja_007859, glysoja_007861, glysoja_007870, glysoja_007880, glysoja_007916, glysoja_007920, glysoja_007932, glysoja_007949, glysoja_007956, glysoja_007985, glysoja_008007, glysoja_008010, glysoja_008048, glysoja_008084, glysoja_008130, glysoja_008164, glysoja_008230, glysoja_008354, glysoja_008358, glysoja_008359, glysoja_008381, glysoja_008428, glysoja_008457, glysoja_008464,
glysoja_008486, glysoja_008543, glysoja_008557, glysoja_008579, glysoja_008605, glysoja_008619, glysoja_008620, glysoja_008666, glysoja_008673, glysoja_008675, glysoja_008696, glysoja_008715, glysoja_008716, glysoja_008753, glysoja_008755, glysoja_008759, glysoja_008767, glysoja_008794, glysoja_008797, glysoja_008810, glysoja_008847, glysoja_008882, glysoja_008909, glysoja_008950, glysoja_008964,
glysoja_008976, glysoja_008977, glysoja_009021, glysoja_009039, glysoja_009073, glysoja_009083, glysoja_009143, glysoja_009152, glysoja_009243, glysoja_009266, glysoja_009297, glysoja_009302, glysoja_009317, glysoja_009352, glysoja_009391, glysoja_009410, glysoja_009423, glysoja_009482, glysoja_009538, glysoja_009557, glysoja_009561, glysoja_009574, glysoja_009585, glysoja_009591, glysoja_009594,
glysoja_009617, glysoja_009642, glysoja_009687, glysoja_009704, glysoja_009738, glysoja_009782, glysoja_009830, glysoja_009839, glysoja_009885, glysoja_009920, glysoja_009943, glysoja_009944, glysoja_009949, glysoja_009959, glysoja_009964, glysoja_010003, glysoja_010008, glysoja_010026, glysoja_010062, glysoja_010075, glysoja_010080, glysoja_010122, glysoja_010124, glysoja_010131, glysoja_010189,
glysoja_010214, glysoja_010239, glysoja_010248, glysoja_010272, glysoja_010282, glysoja_010299, glysoja_010335, glysoja_010348, glysoja_010355, glysoja_010358, glysoja_010417, glysoja_010487, glysoja_010495, glysoja_010501, glysoja_010543, glysoja_010570, glysoja_010600, glysoja_010620, glysoja_010676, glysoja_010705, glysoja_010732, glysoja_010777, glysoja_010785, glysoja_010815, glysoja_010831,
glysoja_010845, glysoja_010850, glysoja_010865, glysoja_010902, glysoja_010913, glysoja_010943, glysoja_010945, glysoja_010995, glysoja_011044, glysoja_011064, glysoja_011083, glysoja_011155, glysoja_011162, glysoja_011185, glysoja_011214, glysoja_011233, glysoja_011256, glysoja_011290, glysoja_011291, glysoja_011293, glysoja_011296, glysoja_011298, glysoja_011319, glysoja_011329, glysoja_011335,
glysoja_011346, glysoja_011353, glysoja_011374, glysoja_011412, glysoja_011466, glysoja_011520, glysoja_011534, glysoja_011536, glysoja_011552, glysoja_011559, glysoja_011568, glysoja_011597, glysoja_011614, glysoja_011620, glysoja_011630, glysoja_011651, glysoja_011727, glysoja_011752, glysoja_011757, glysoja_011767, glysoja_011780, glysoja_011806, glysoja_011813, glysoja_011835, glysoja_011837,
glysoja_011839, glysoja_011856, glysoja_011947, glysoja_011961, glysoja_011970, glysoja_011993, glysoja_012026, glysoja_012045, glysoja_012055, glysoja_012100, glysoja_012122, glysoja_012146, glysoja_012161, glysoja_012167, glysoja_012230, glysoja_012244, glysoja_012254, glysoja_012307, glysoja_012334, glysoja_012337, glysoja_012356, glysoja_012431, glysoja_012445, glysoja_012453, glysoja_012523,
glysoja_012595, glysoja_012634, glysoja_012640, glysoja_012649, glysoja_012664, glysoja_012751, glysoja_012771, glysoja_012836, glysoja_012845, glysoja_012867, glysoja_012911, glysoja_012931, glysoja_012973, glysoja_012994, glysoja_013011, glysoja_013034, glysoja_013058, glysoja_013077, glysoja_013086, glysoja_013087, glysoja_013115, glysoja_013133, glysoja_013145, glysoja_013176, glysoja_013183,
glysoja_013227, glysoja_013299, glysoja_013303, glysoja_013333, glysoja_013374, glysoja_013397, glysoja_013398, glysoja_013518, glysoja_013527, glysoja_013532, glysoja_013571, glysoja_013597, glysoja_013604, glysoja_013661, glysoja_013668, glysoja_013688, glysoja_013689, glysoja_013692, glysoja_013712, glysoja_013720, glysoja_013769, glysoja_013786, glysoja_013816, glysoja_013852, glysoja_013925,
glysoja_013965, glysoja_013982, glysoja_013983, glysoja_014012, glysoja_014042, glysoja_014052, glysoja_014146, glysoja_014172, glysoja_014174, glysoja_014193, glysoja_014308, glysoja_014314, glysoja_014323, glysoja_014349, glysoja_014354, glysoja_014373, glysoja_014374, glysoja_014458, glysoja_014492, glysoja_014521, glysoja_014554, glysoja_014566, glysoja_014581, glysoja_014601, glysoja_014622,
glysoja_014625, glysoja_014644, glysoja_014655, glysoja_014671, glysoja_014699, glysoja_014715, glysoja_014733, glysoja_014775, glysoja_014792, glysoja_014853, glysoja_014854, glysoja_014863, glysoja_014875, glysoja_014880, glysoja_014887, glysoja_014918, glysoja_014974, glysoja_014995, glysoja_015028, glysoja_015050, glysoja_015064, glysoja_015075, glysoja_015124, glysoja_015138, glysoja_015146,
glysoja_015247, glysoja_015274, glysoja_015280, glysoja_015297, glysoja_015310, glysoja_015340, glysoja_015393, glysoja_015404, glysoja_015416, glysoja_015453, glysoja_015456, glysoja_015544, glysoja_015550, glysoja_015557, glysoja_015565, glysoja_015566, glysoja_015619, glysoja_015638, glysoja_015649, glysoja_015712, glysoja_015767, glysoja_015779, glysoja_015806, glysoja_015815, glysoja_015991,
glysoja_016013, glysoja_016024, glysoja_016032, glysoja_016105, glysoja_016143, glysoja_016168, glysoja_016197, glysoja_016210, glysoja_016244, glysoja_016255, glysoja_016256, glysoja_016268, glysoja_016269, glysoja_016287, glysoja_016300, glysoja_016320, glysoja_016343, glysoja_016345, glysoja_016393, glysoja_016397, glysoja_016408, glysoja_016486, glysoja_016506, glysoja_016510, glysoja_016547,
glysoja_016555, glysoja_016596, glysoja_016702, glysoja_016708, glysoja_016735, glysoja_016736, glysoja_016805, glysoja_016863, glysoja_016883, glysoja_016909, glysoja_016911, glysoja_016919, glysoja_016926, glysoja_016938, glysoja_016945, glysoja_016974, glysoja_016976, glysoja_017018, glysoja_017031, glysoja_017063, glysoja_017092, glysoja_017102, glysoja_017120, glysoja_017229, glysoja_017267,
glysoja_017281, glysoja_017339, glysoja_017341, glysoja_017350, glysoja_017353, glysoja_017360, glysoja_017362, glysoja_017379, glysoja_017381, glysoja_017386, glysoja_017398, glysoja_017433, glysoja_017483, glysoja_017492, glysoja_017517, glysoja_017552, glysoja_017572, glysoja_017594, glysoja_017607, glysoja_017670, glysoja_017673, glysoja_017676, glysoja_017686, glysoja_017690, glysoja_017700,
glysoja_017702, glysoja_017707, glysoja_017742, glysoja_017811, glysoja_017817, glysoja_017885, glysoja_017911, glysoja_017941, glysoja_018028, glysoja_018128, glysoja_018149, glysoja_018185, glysoja_018198, glysoja_018201, glysoja_018227, glysoja_018230, glysoja_018235, glysoja_018238, glysoja_018341, glysoja_018347, glysoja_018357, glysoja_018363, glysoja_018394, glysoja_018434, glysoja_018436,
glysoja_018442, glysoja_018444, glysoja_018465, glysoja_018533, glysoja_018544, glysoja_018545, glysoja_018567, glysoja_018613, glysoja_018636, glysoja_018651, glysoja_018685, glysoja_018728, glysoja_018742, glysoja_018763, glysoja_018824, glysoja_018829, glysoja_018864, glysoja_018882, glysoja_019044, glysoja_019047, glysoja_019075, glysoja_019138, glysoja_019192, glysoja_019249, glysoja_019279,
glysoja_019293, glysoja_019306, glysoja_019325, glysoja_019398, glysoja_019425, glysoja_019464, glysoja_019486, glysoja_019488, glysoja_019501, glysoja_019508, glysoja_019528, glysoja_019551, glysoja_019569, glysoja_019594, glysoja_019639, glysoja_019686, glysoja_019688, glysoja_019700, glysoja_019773, glysoja_019774, glysoja_019794, glysoja_019799, glysoja_019819, glysoja_019848, glysoja_019866,
glysoja_019895, glysoja_019985, glysoja_019986, glysoja_020004, glysoja_020006, glysoja_020008, glysoja_020022, glysoja_020023, glysoja_020032, glysoja_020072, glysoja_020111, glysoja_020149, glysoja_020171, glysoja_020178, glysoja_020190, glysoja_020201, glysoja_020203, glysoja_020222, glysoja_020242, glysoja_020292, glysoja_020317, glysoja_020322, glysoja_020328, glysoja_020333, glysoja_020346,
glysoja_020355, glysoja_020377, glysoja_020389, glysoja_020399, glysoja_020424, glysoja_020425, glysoja_020438, glysoja_020452, glysoja_020459, glysoja_020471, glysoja_020491, glysoja_020492, glysoja_020502, glysoja_020559, glysoja_020565, glysoja_020602, glysoja_020629, glysoja_020661, glysoja_020718, glysoja_020726, glysoja_020728, glysoja_020744, glysoja_020768, glysoja_020769, glysoja_020777,
glysoja_020803, glysoja_020817, glysoja_020821, glysoja_020841, glysoja_020845, glysoja_020854, glysoja_020867, glysoja_020879, glysoja_020969, glysoja_020991, glysoja_020994, glysoja_021000, glysoja_021012, glysoja_021022, glysoja_021037, glysoja_021065, glysoja_021103, glysoja_021122, glysoja_021138, glysoja_021197, glysoja_021204, glysoja_021216, glysoja_021217, glysoja_021220, glysoja_021260,
glysoja_021280, glysoja_021315, glysoja_021316, glysoja_021347, glysoja_021358, glysoja_021360, glysoja_021392, glysoja_021431, glysoja_021454, glysoja_021475, glysoja_021477, glysoja_021488, glysoja_021492, glysoja_021564, glysoja_021566, glysoja_021614, glysoja_021616, glysoja_021645, glysoja_021736, glysoja_021775, glysoja_021779, glysoja_021808, glysoja_021852, glysoja_021856, glysoja_021867,
glysoja_021897, glysoja_021944, glysoja_021948, glysoja_021961, glysoja_021978, glysoja_021999, glysoja_022055, glysoja_022083, glysoja_022124, glysoja_022171, glysoja_022201, glysoja_022220, glysoja_022289, glysoja_022307, glysoja_022308, glysoja_022312, glysoja_022320, glysoja_022332, glysoja_022368, glysoja_022402, glysoja_022421, glysoja_022428, glysoja_022434, glysoja_022438, glysoja_022464,
glysoja_022472, glysoja_022474, glysoja_022567, glysoja_022568, glysoja_022602, glysoja_022611, glysoja_022639, glysoja_022673, glysoja_022705, glysoja_022706, glysoja_022729, glysoja_022789, glysoja_022836, glysoja_022854, glysoja_022855, glysoja_022882, glysoja_022910, glysoja_022916, glysoja_023002, glysoja_023019, glysoja_023030, glysoja_023037, glysoja_023040, glysoja_023043, glysoja_023107,
glysoja_023108, glysoja_023109, glysoja_023182, glysoja_023195, glysoja_023231, glysoja_023271, glysoja_023303, glysoja_023335, glysoja_023352, glysoja_023359, glysoja_023402, glysoja_023413, glysoja_023420, glysoja_023464, glysoja_023467, glysoja_023489, glysoja_023497, glysoja_023527, glysoja_023604, glysoja_023618, glysoja_023630, glysoja_023689, glysoja_023700, glysoja_023834, glysoja_023838,
glysoja_023847, glysoja_023896, glysoja_023919, glysoja_023922, glysoja_023924, glysoja_023928, glysoja_023951, glysoja_023997, glysoja_024021, glysoja_024049, glysoja_024054, glysoja_024089, glysoja_024110, glysoja_024141, glysoja_024184, glysoja_024195, glysoja_024200, glysoja_024220, glysoja_024226, glysoja_024233, glysoja_024251, glysoja_024252, glysoja_024265, glysoja_024274, glysoja_024298
